# Terpenoid backbone biosynthesis - Clostridium kluyveri DSM 555
KEGG pathway ckl00900
Organism: Clostridium kluyveri DSM 555 (Prokaryotes > Bacteria > Clostridia > Clostridium)
The steps and any description are KEGG's general ones. This genome's genes are matched to them by orthology.
Class: Metabolism > Metabolism of terpenoids and polyketides

[C5 isoprenoid biosynthesis, non-mevalonate pathway (module M00096, partly present)]
1) D-Glyceraldehyde 3-phosphate + Pyruvate <=> 1-Deoxy-D-xylulose 5-phosphate. Pyruvate + D-Glyceraldehyde 3-phosphate <=> 1-Deoxy-D-xylulose 5-phosphate + CO2 (R05636, EC 2.2.1.7). Catalysed by 1-deoxy-D-xylulose-5-phosphate synthase: dxs (CKL_1231).
2) 1-Deoxy-D-xylulose 5-phosphate => 2-C-Methyl-D-erythritol 4-phosphate. 2-C-Methyl-D-erythritol 4-phosphate + NADP+ <=> 1-Deoxy-D-xylulose 5-phosphate + NADPH + H+ (R05688, EC 1.1.1.267). Catalysed by 1-deoxy-D-xylulose-5-phosphate reductoisomerase: dxr (CKL_1423).
3) 2-C-Methyl-D-erythritol 4-phosphate => 4-(Cytidine 5'-diphospho)-2-C-methyl-D-erythritol. 2-C-Methyl-D-erythritol 4-phosphate + CTP <=> 4-(Cytidine 5'-diphospho)-2-C-methyl-D-erythritol + Diphosphate (R05633, EC 2.7.7.60). Catalysed by 2-C-methyl-D-erythritol 4-phosphate cytidylyltransferase: ispD (CKL_0200).
4) 4-(Cytidine 5'-diphospho)-2-C-methyl-D-erythritol => 2-Phospho-4-(cytidine 5'-diphospho)-2-C-methyl-D-erythritol. 4-(Cytidine 5'-diphospho)-2-C-methyl-D-erythritol + ATP <=> 2-Phospho-4-(cytidine 5'-diphospho)-2-C-methyl-D-erythritol + ADP (R05634, EC 2.7.1.148). Catalysed by 4-diphosphocytidyl-2-C-methyl-D-erythritol kinase: ispE (CKL_3724).
5) 2-Phospho-4-(cytidine 5'-diphospho)-2-C-methyl-D-erythritol => 2-C-Methyl-D-erythritol 2,4-cyclodiphosphate. 2-Phospho-4-(cytidine 5'-diphospho)-2-C-methyl-D-erythritol <=> 2-C-Methyl-D-erythritol 2,4-cyclodiphosphate + CMP (R05637, EC 4.6.1.12). Catalysed by 2-C-methyl-D-erythritol 2,4-cyclodiphosphate synthase: ispF (CKL_3774).
6) 2-C-Methyl-D-erythritol 2,4-cyclodiphosphate => 1-Hydroxy-2-methyl-2-butenyl 4-diphosphate. 2-C-Methyl-D-erythritol 2,4-cyclodiphosphate + 2 Reduced ferredoxin <=> 1-Hydroxy-2-methyl-2-butenyl 4-diphosphate + H2O + 2 Oxidized ferredoxin (R08689, EC 1.17.7.1). Catalysed by (E)-4-hydroxy-3-methylbut-2-enyl-diphosphate synthase: ispG (CKL_1425). Alternatively: 1-Hydroxy-2-methyl-2-butenyl 4-diphosphate + H2O + Oxidized flavodoxin <=> 2-C-Methyl-D-erythritol 2,4-cyclodiphosphate + Reduced flavodoxin (R10859, EC 1.17.7.3). Catalysed by (E)-4-hydroxy-3-methylbut-2-enyl-diphosphate synthase: ispG.
7) 1-Hydroxy-2-methyl-2-butenyl 4-diphosphate => Isopentenyl diphosphate. 1-Hydroxy-2-methyl-2-butenyl 4-diphosphate + 2 Reduced ferredoxin + 2 H+ <=> Isopentenyl diphosphate + 2 Oxidized ferredoxin + H2O (R05884, EC 1.17.7.4). Catalysed by 4-hydroxy-3-methylbut-2-en-1-yl diphosphate reductase: CKL_1567.
8) Isopentenyl diphosphate <=> Dimethylallyl diphosphate. Reaction R01123. No gene is listed for this step.

[C10-C20 isoprenoid biosynthesis, bacteria (module M00364, partly present)]
1) Dimethylallyl diphosphate + Isopentenyl diphosphate => Geranyl diphosphate. Dimethylallyl diphosphate + Isopentenyl diphosphate <=> Diphosphate + Geranyl diphosphate (R01658, EC 2.5.1.1). Catalysed by geranylgeranyl diphosphate synthase, type II: fps (CKL_1230).
2) Geranyl diphosphate + Isopentenyl diphosphate => trans,trans-Farnesyl diphosphate. Geranyl diphosphate + Isopentenyl diphosphate <=> Diphosphate + trans,trans-Farnesyl diphosphate (R02003, EC 2.5.1.10). Catalysed by geranylgeranyl diphosphate synthase, type II: fps.
3) trans,trans-Farnesyl diphosphate + Isopentenyl diphosphate => Geranylgeranyl diphosphate. trans,trans-Farnesyl diphosphate + Isopentenyl diphosphate <=> Diphosphate + Geranylgeranyl diphosphate (R02061, EC 2.5.1.29). Catalysed by geranylgeranyl diphosphate synthase, type II: fps.

[Further reactions]
Acetyl-CoA <=> Acetoacetyl-CoA. 2 Acetyl-CoA <=> CoA + Acetoacetyl-CoA (R00238, EC 2.3.1.9). Catalysed by acetyl-CoA C-acetyltransferase: thlA1 (CKL_3696), thlA2 (CKL_3697), thlA3 (CKL_3698).
1-Hydroxy-2-methyl-2-butenyl 4-diphosphate => Dimethylallyl diphosphate. Dimethylallyl diphosphate + 2 Oxidized ferredoxin + H2O <=> 1-Hydroxy-2-methyl-2-butenyl 4-diphosphate + 2 Reduced ferredoxin + 2 H+ (R08210, EC 1.17.7.4). Catalysed by 4-hydroxy-3-methylbut-2-en-1-yl diphosphate reductase: CKL_1567.
trans,trans-Farnesyl diphosphate => di-trans,poly-cis-Undecaprenyl diphosphate. trans,trans-Farnesyl diphosphate + 8 Isopentenyl diphosphate <=> di-trans,poly-cis-Undecaprenyl diphosphate + 8 Diphosphate (R06447, EC 2.5.1.31). Catalysed by undecaprenyl diphosphate synthase: uppS1 (CKL_1421), uppS2 (CKL_3336).
